CTP biosynthesis via de novo pathway in Geodermatophilus africanus

Class: Pyrimidine metabolism. Proteins placed by automatic annotation (unreviewed entries).

Sub-pathway: UDP from UMP (UMPK route)
Step 1 of 1: UMP kinase (EC 2.7.4.22). Genes: pyrH (SAMN05660209_01526, A0A1H3F6G3)
  UMP + ATP = UDP + ADP [RHEA:24400]

Sub-pathway: CTP from UDP
Step 2 of 2: CTP synthase (glutamine hydrolyzing) (EC 6.3.4.2). Genes: pyrG (SAMN05660209_04827, A0A1H3QN47)
  UTP + L-glutamine + ATP + H2O = CTP + L-glutamate + ADP + phosphate + 2 H(+) [RHEA:26426]
  UTP + NH4(+) + ATP = CTP + ADP + phosphate + 2 H(+) [RHEA:16597]
  L-glutamine + H2O = L-glutamate + NH4(+) [RHEA:15889]
